C8b
Organism: Mus musculus (translated from human by orthology)
Identifier: Q8BH35
Protein name: Complement component C8 beta chain

Regulation collected from pathway and interaction resources:
C7 (Complement component C7) activates C8b [HINT, Wang; PMID 30552328, 34667172, 36797260]
Signalling regulators without a cited paper, each inhibits C8b: Cd59a, Cd59b [Wang]
Binding partners, no direction known: C5 [HINT, HPRD; PMID 30552328, 34667172, 3624872, 36797260]; C8a [HINT, HPRD; PMID 21454577, 30552328, 34667172, 36797260, 10387094]